A KEGG organism pathway
Organism: Phyllostomus hastatus (greater spear-nosed bat) (Eukaryotes > Animals > Mammals > Chiroptera)
Genes are placed on KEGG's reference pathway by orthology. The organism may not use every step.

Reactions
- Thiamin monophosphate => Thiamine. Thiamin monophosphate + H2O <=> Thiamine + Orthophosphate (R02135, EC 3.1.3.1, 3.1.3.2). Catalysed by alkaline phosphatase: 123823214, ALPL (123832121); low molecular weight phosphotyrosine protein phosphatase: ACP1 (123822443).
- Thiamine => Thiamin diphosphate. ATP + Thiamine <=> AMP + Thiamin diphosphate (R00619, EC 2.7.6.2). Catalysed by thiamine pyrophosphokinase: TPK1 (123831006).
- Thiamin diphosphate => Thiamin monophosphate. Thiamin diphosphate + H2O <=> Thiamin monophosphate + Orthophosphate (R00615, EC 3.6.1.15). Catalysed by nucleoside-triphosphatase: NTPCR (123833271).
- Thiamin triphosphate => Thiamin diphosphate. Thiamin triphosphate + H2O <=> Thiamin diphosphate + Orthophosphate (R00618, EC 3.6.1.28). Catalysed by thiamine-triphosphatase: THTPA (123820396).
- Thiamin diphosphate => Thiamin triphosphate. Thiamin diphosphate + ADP <=> Thiamin triphosphate + AMP (R11319, EC 2.7.4.3). Catalysed by adenylate kinase: AK7 (123808413), AK4 (123816488), AK5 (123816553), AK8 (123823528), AK1 (123823545), AK2 (123831765).
- [Enzyme]-cysteine + L-Cysteine => [Enzyme]-S-sulfanylcysteine. [Enzyme]-cysteine + L-Cysteine <=> [Enzyme]-S-sulfanylcysteine + L-Alanine (R07460, EC 2.8.1.7). Catalysed by cysteine desulfurase: NFS1 (123815164).

The pathway described above: Thiamine metabolism - Phyllostomus hastatus (greater spear-nosed bat)
KEGG pathway phas00730
Class: Metabolism > Metabolism of cofactors and vitamins
